S-adenosyl-L-methionine biosynthesis in Adhaeretor mobilis

Class: Amino-acid biosynthesis. Proteins placed by automatic annotation (unreviewed entries).

Sub-pathway: S-adenosyl-L-methionine from L-methionine
Step 1 of 1: methionine adenosyltransferase (EC 2.5.1.6). Genes: metK (HG15A2_45300, A0A517N2F7)
  L-methionine + ATP + H2O = S-adenosyl-L-methionine + phosphate + diphosphate [RHEA:21080]
